Protein biosynthesis > organelle machinery > plastidial ribosome
Carica papaya, MapMan bin assignment (PLAZA 5.0)

Identifier: 17.7.2
Parent bin: Protein biosynthesis > organelle machinery
Child terms with annotated genes: Protein biosynthesis > organelle machinery > plastidial ribosome > large ribosomal subunit proteome (21); Protein biosynthesis > organelle machinery > plastidial ribosome > small ribosomal subunit proteome (17); Protein biosynthesis > organelle machinery > plastidial ribosome > plastidial ribosome-associated proteins (7)

Protein biosynthesis > organelle machinery > plastidial ribosome > large ribosomal subunit proteome (21):
Cpa.g.sc199.16, Cpa.g.sc44.25, Cpa.g.sc97.91, Cpa.g.sc0.26, Cpa.g.sc7.59, Cpa.g.sc0.195, Cpa.g.sc33.198, Cpa.g.sc8.216, Cpa.g.sc615.2, Cpa.g.sc1.279, Cpa.g.sc1.34, Cpa.g.sc73.31, Cpa.g.sc89.6, Cpa.g.sc160.12, Cpa.g.sc33.199, Cpa.g.sc39.100, Cpa.g.c33902, Cpa.g.sc184.23, Cpa.g.c29343.2, Cpa.g.sc47.1, Cpa.g.sc77.57

Protein biosynthesis > organelle machinery > plastidial ribosome > small ribosomal subunit proteome (17):
Cpa.g.sc0.194 Cpa.g.sc0.196 Cpa.g.sc1.192 Cpa.g.sc1017.1 Cpa.g.sc12.175 Cpa.g.sc1296.1 Cpa.g.sc131.85 Cpa.g.sc146.69 Cpa.g.sc15.7 Cpa.g.sc179.3 Cpa.g.sc263.25 Cpa.g.sc36.2 Cpa.g.sc36.3 Cpa.g.sc464.3 Cpa.g.sc54.35 Cpa.g.sc64.38 Cpa.g.sc98.5

Protein biosynthesis > organelle machinery > plastidial ribosome > plastidial ribosome-associated proteins (7):
- Cpa.g.sc150.2
- Cpa.g.sc23.111
- Cpa.g.sc286.7
- Cpa.g.sc3.153
- Cpa.g.sc351.3
- Cpa.g.sc370.8
- Cpa.g.sc485.5
